L-phenylalanine degradation in Flavivirga aquatica

Class: Amino-acid degradation. Proteins placed by automatic annotation (unreviewed entries).

Other members. Genes: A8C32_19470 (A0A1E5T3Q4), A8C32_01930 (A0A1E5TA48)
